Organism: Ascaris lumbricoides. Proteins placed by automatic annotation (unreviewed entries).

Member: cytochrome-c oxidase (EC 7.1.1.9). Genes: COI (D5FGF9), cox1 (E1CPV4), COX1 (G8IJI9), Q9TB23, A0A0M3HZZ8, A0A3G2SUB3, A0A3G2SUB4, A0A3G2SUB6, A0A3G2SUB8, A0A3G2SUB9, A0A3G2SUC0, A0A3G2SUC1, A0A3G2SUC3, A0A3G2SUC5, A0A3G2SUC6, A0A3G2SUC9, A0A3G2SUD0, A0A3G2SUD2, A0A3G2SUD3, A0A3G2SUD7, A0A3G2SUD8, A0A3G2SUE2, A0A3G2SUE3, A0A3G2SUE5, A0A3G2SUE6, A0A3G2SUE8, A0A3G2SUF0, A0A3G2SUF2, A0A3G2SUF6, A0A3G2SUF7, A0A3G2SUF8, A0A3G2SUF9, A0A3G2SUG3, A0A3G2SUG6, A0A3G2SUG8, A0A3G2SUG9, A0A3G2SUH3, A0A3G2SUH4, A0A3G2SUH5, A0A3G2SUH7, A0A3G2SUH8, A0A3G2SUI0, A0A3G2SUI2, A0A3G2SUI3, A0A3G2SUI4, A0A3G2SUI7, A0A3G2SUI8, A0A3G2SUJ0, A0A3G2SUJ1, A0A3G2SUJ3, A0A3G2SUJ5, A0A3G2SUK4, A0A3G2SUL1, A0A3G2SUL3, A0A3G2SUL4, A0A3G2SUP1, A0A3G2SUP6, A0A3G2SUP7, A0A3G2SUP8, A0A3G2SUP9, A0A3G2SUQ2, A0A3G2SUQ3, A0A3G2SUQ4, A0A3G2SUQ5, A0A3G2SUQ7, A0A3G2SUQ8, A0A3G2SUQ9, A0A3G2SUR0, A0A3G2SUR3, A0A3G2SUR4, A0A3G2SUR5, A0A3G2SUR6, A0A3G2SUR7, A0A3G2SUR8, A0A3G2SUS0, A0A3G2SUU1, A0A3G2SUX9
  4 Fe(II)-[cytochrome c] + O2 + 8 H(+)(in) = 4 Fe(III)-[cytochrome c] + 2 H2O + 4 H(+)(out) [RHEA:11436]
Other members. Genes: A0A0M3I0F0, A0A0M3IGH4, A0A0M3IJ40

Pathway: oxidative phosphorylation (energy metabolism) in Ascaris lumbricoides.
